EMBL GEMs Sideroxydans lithotrophicus ES 1: Transport, Outer Membrane Porin
Organism: Sideroxydans lithotrophicus ES 1
57 reactions and 5 genes.
The model file names no subsystems; reactions are grouped by the subsystem or pathway that their identifiers have in BiGG, VMH, KEGG or MetaCyc, so a group may be only a fragment of its pathway.

reaction | equation | compartment | EC | gene rule | PMID
2PGtex: D Glycerate 2 phosphate transport via diffusion extracellular to periplasm | D-Glycerate 2-phosphate [extracellular space] ⇌ D-Glycerate 2-phosphate [periplasm] | several | - | WP_013029902.1 | -
3PGtex: 3 Phospho D glycerate transport via diffusion extracellular to periplasm | 3-Phospho-D-glycerate [extracellular space] ⇌ 3-Phospho-D-glycerate [periplasm] | several | - | WP_013029902.1 | -
ACONCtex: Cisaconitat transport via diffusion extracellular to periplasm | Cis-Aconitate [extracellular space] ⇌ Cis-Aconitate [periplasm] | several | - | WP_013029902.1 | -
ACtex: Acetate transport via diffusion (extracellular to periplasm) | Acetate [extracellular space] ⇌ Acetate [periplasm] | several | - | WP_013028660.1 | -
AGMtex: Agmatine transport via diffusion (extracellular to periplasm) | Agmatine [extracellular space] ⇌ Agmatine [periplasm] | several | - | - | -
ARGtex: L-arginine transport via diffusion (extracellular to periplasm) | L-Arginine [extracellular space] ⇌ L-Arginine [periplasm] | several | - | - | -
BUTtex: Butyrate transport via diffusion (extracellular to periplasm) | Butyrate (n-C4:0) [extracellular space] ⇌ Butyrate (n-C4:0) [periplasm] | several | - | WP_013028660.1 | -
CA2tex: Calcium (Ca+2) transport via diffusion (extracellular to periplasm) | Calcium [extracellular space] ⇌ Calcium [periplasm] | several | 3.6.3.8 | WP_013028660.1 | -
CD2tex: Cadmium (Cd+2) transport via diffusion (extracellular to periplasm) | Cadmium [extracellular space] ⇌ Cadmium [periplasm] | several | - | WP_013028660.1 | -
CLBtex: Cellobiose transport transport via diffusion extracellular to periplasm | Cellobiose [extracellular space] ⇌ Cellobiose [periplasm] | several | - | WP_013029902.1 | -
CLBtpp: Cellobiose transport via permease | Cellobiose [periplasm] → Cellobiose [cytosol] | several | - | - | -
CLtex: Chloride (Cl-1) transport via diffusion (extracellular to periplasm) | Chloride [extracellular space] ⇌ Chloride [periplasm] | several | - | WP_013028660.1 | -
CO2tex: CO2 transport via diffusion (extracellular to periplasm) | CO2 [extracellular space] ⇌ CO2 [periplasm] | several | - | WP_013028660.1 | -
COBALT2tex: Cobalt (Co+2) transport via diffusion (extracellular to periplasm) | Co2+ [extracellular space] ⇌ Co2+ [periplasm] | several | - | WP_013028660.1 | -
CU2tex: Copper (Cu+2) transport via diffusion (extracellular to periplasm) | Cu2+ [extracellular space] ⇌ Cu2+ [periplasm] | several | - | WP_013028660.1 | -
DARBtex: D-arabinose transport via diffusion (extracellular to periplasm) | D Arabinose [extracellular space] ⇌ D Arabinose [periplasm] | several | - | WP_013029902.1 | -
DRIBtex: Deoxyribose transport via diffusion extracellular to periplasm | Deoxyribose [extracellular space] ⇌ Deoxyribose [periplasm] | several | - | WP_013029902.1 | -
ETOHtex: Ethanol transport via diffusion (extracellular to periplasm) | Ethanol [extracellular space] ⇌ Ethanol [periplasm] | several | - | WP_013028660.1 | -
FE2tex: Iron (II) transport via diffusion (extracellular to periplasm) | Fe2+ [extracellular space] ⇌ Fe2+ [periplasm] | several | - | WP_013028660.1 | -
FE3tex: Iron (III) transport via diffusion (extracellular to periplasm) | Fe3+ [extracellular space] ⇌ Fe3+ [periplasm] | several | - | WP_013028660.1 | -
FOAMtex: Formamide transport via diffusion extracellular to periplasm | Formamide [extracellular space] ⇌ Formamide [periplasm] | several | - | WP_013029902.1 | -
FORtex: Formate transport via diffusion (extracellular to periplasm) | Formate [extracellular space] ⇌ Formate [periplasm] | several | - | WP_013028660.1 | -
G3PEtex: Glycero-3-phosphoethanolamine transport via diffusion (extracellular to periplasm) | Sn-Glycero-3-phosphoethanolamine [extracellular space] ⇌ Sn-Glycero-3-phosphoethanolamine [periplasm] | several | - | - | -
GALURtex: D-galacturonate transport via diffusion (extracellular to periplasm) | D-Galacturonate [extracellular space] ⇌ D-Galacturonate [periplasm] | several | - | WP_013028660.1 | -
GLCURtex: D-glucuronat transport via diffusion (extracellular to periplasm) | D-Glucuronate [extracellular space] ⇌ D-Glucuronate [periplasm] | several | - | WP_013028660.1 | -
GLYCtex: Glycerol transport via diffusion (extracellular to periplasm) | Glycerol [extracellular space] ⇌ Glycerol [periplasm] | several | - | WP_013028660.1 | -
H2Otex: H2O transport via diffusion (extracellular to periplasm) | H2O [extracellular space] ⇌ H2O [periplasm] | several | - | WP_013028660.1 or WP_013029057.1 or WP_013030852.1 or WP_013031066.1 (can also be spontaneous) | -
H2tex: Hydrogen transport via diffusion (extracellular to periplasm) | H2 [extracellular space] ⇌ H2 [periplasm] | several | - | WP_013028660.1 | -
Htex: Proton transport via diffusion (extracellular to periplasm) | H+ [extracellular space] ⇌ H+ [periplasm] | several | - | WP_013028660.1 | -
HXAtex: Hexanoate transport via diffusion (extracellular to periplasm) | Hexanoate (n-C6:0) [extracellular space] ⇌ Hexanoate (n-C6:0) [periplasm] | several | - | - | -
HYXNtex: Hypoxanthine transport via diffusion (extracellular to periplasm) | Hypoxanthine [extracellular space] ⇌ Hypoxanthine [periplasm] | several | - | WP_013028660.1 | -
ICITtex: Citrate transport via diffusion extracellular to periplasm | Isocitrate [extracellular space] ⇌ Isocitrate [periplasm] | several | - | WP_013029902.1 | -
ILEtex: L-isoleucine transport via diffusion (extracellular to periplasm) | L-Isoleucine [extracellular space] ⇌ L-Isoleucine [periplasm] | several | - | WP_013028660.1 | -
Ktex: Potassium transport via diffusion (extracellular to periplasm) | Potassium [extracellular space] ⇌ Potassium [periplasm] | several | - | WP_013028660.1 | -
LALALGLUtex: L-alanyl-L-glutamate transport via diffusion (extracellular to periplasm) | L-alanine-L-glutamate [extracellular space] ⇌ L-alanine-L-glutamate [periplasm] | several | - | - | -
LEUtex: L-leucine transport via diffusion (extracellular to periplasm) | L-Leucine [extracellular space] ⇌ L-Leucine [periplasm] | several | - | WP_013028660.1 | -
MELIBtex: Melibiose transport via diffusion (extracellular to periplasm) | Melibiose [extracellular space] ⇌ Melibiose [periplasm] | several | - | - | -
MEOHtex: Methanol transport via diffusion (extracellular to periplasm) | Methanol [extracellular space] ⇌ Methanol [periplasm] | several | - | WP_013028660.1 | -
MG2tex: Magnesium (Mg+2) transport via diffusion (extracellular to periplasm) | Magnesium [extracellular space] ⇌ Magnesium [periplasm] | several | - | WP_013028660.1 | -
MNtex: Manganese (Mn+2) transport via diffusion (extracellular to periplasm) | Mn2+ [extracellular space] ⇌ Mn2+ [periplasm] | several | - | WP_013028660.1 | -
MOBDtex: Molybdate transport via diffusion (extracellular to periplasm) | Molybdate [extracellular space] ⇌ Molybdate [periplasm] | several | - | WP_013028660.1 | -
NAtex: Sodium transport via diffusion (extracellular to periplasm) | Sodium [extracellular space] ⇌ Sodium [periplasm] | several | - | WP_013028660.1 | -
NH4tex: Ammonia transport via diffusion (extracellular to periplasm) | Ammonium [extracellular space] ⇌ Ammonium [periplasm] | several | - | WP_013028660.1 (can also be spontaneous) | -
NI2tex: Nickel transport via diffusion (extracellular to periplasm) | Nickel [extracellular space] ⇌ Nickel [periplasm] | several | - | WP_013028660.1 | -
NO2tex: Nitrite transport via diffusion (extracellular to periplasm) | Nitrite [extracellular space] ⇌ Nitrite [periplasm] | several | - | WP_013028660.1 | -
NO3tex: Nitrate transport via diffusion (extracellular to periplasm) | Nitrate [extracellular space] ⇌ Nitrate [periplasm] | several | - | WP_013028660.1 | -
OAAtex: Oxaloacetate transport via diffusion extracellular to periplasm | Oxaloacetate [extracellular space] ⇌ Oxaloacetate [periplasm] | several | 5.3.2.2 | WP_013029902.1 | -
PItex: Phosphate transport via diffusion (extracellular to periplasm) | Phosphate [extracellular space] ⇌ Phosphate [periplasm] | several | - | WP_013028660.1 | -
PPAtex: Propionate transport via diffusion | Propionate (n-C3:0) [extracellular space] ⇌ Propionate (n-C3:0) [periplasm] | several | - | WP_013028660.1 | -
PTRCtex: Putrescine transport via diffusion (extracellular to periplasm) | Putrescine [extracellular space] ⇌ Putrescine [periplasm] | several | - | - | -
PYRtex: Pyruvate transport via diffusion (extracellular to periplasm) | Pyruvate [extracellular space] ⇌ Pyruvate [periplasm] | several | - | WP_013028660.1 | -
RAFFtex: Raffinose transport transport via diffusion extracellular to periplasm | Raffinose [extracellular space] ⇌ Raffinose [periplasm] | several | - | WP_013029902.1 | -
SO4tex: Sulfate transport via diffusion (extracellular to periplasm) | Sulfate [extracellular space] ⇌ Sulfate [periplasm] | several | - | WP_013028660.1 | -
TETtex: Tetrathionate transport via diffusion extracellular to periplasm | Tetrathionate [extracellular space] ⇌ Tetrathionate [periplasm] | several | - | WP_013029902.1 | -
TSULtex: Thiosulfate transport via diffusion (extracellular to periplasm) | Thiosulfate [extracellular space] ⇌ Thiosulfate [periplasm] | several | - | WP_013028660.1 | -
VALtex: L-valine transport via diffusion (extracellular to periplasm) | L-Valine [extracellular space] ⇌ L-Valine [periplasm] | several | - | WP_013028660.1 | -
Zn2tex: Zinc (Zn+2) transport via diffusion (extracellular to periplasm) | Zinc [extracellular space] ⇌ Zinc [periplasm] | several | - | WP_013028660.1 | -